Inorganic Ion Transport and Metabolism in Pseudodesulfovibrio piezophilus C1TLV30 type strain C1TLV30
Subsystem of EMBL GEMs Pseudodesulfovibrio piezophilus C1TLV30 type strain C1TLV30, a genome-scale metabolic model of Pseudodesulfovibrio piezophilus C1TLV30 type strain C1TLV30. It holds 33 reactions and 20 genes.
The model file names no subsystems; reactions are grouped by the subsystem or pathway that their identifiers have in BiGG, VMH, KEGG or MetaCyc, so a group may be only a fragment of its pathway.

reaction | equation | compartment | EC | gene rule | PMID
CAt6pp: Calcium / sodium antiporter (1:1) | Calcium [cytosol] + Sodium [periplasm] ⇌ Sodium [cytosol] + Calcium [periplasm] | several | - | WP_015416005.1 | -
CLt3_2pp: Chloride transport out via proton antiport (2:1) (periplasm) | H+ [cytosol] + 2 Chloride [periplasm] → 2 Chloride [cytosol] + H+ [periplasm] | several | - | WP_015414082.1 | -
CU2tpp: Copper transport in via permease (no H+) | Cu2+ [periplasm] → Cu2+ [cytosol] | several | - | WP_041720333.1 | -
FEENTERabcpp: Fe-enterobactin transport via ABC system (periplasm) | ATP [cytosol] + H2O [cytosol] + Fe-enterobactin [periplasm] → ADP [cytosol] + Fe-enterobactin [cytosol] + H+ [cytosol] + Phosphate [cytosol] | several | 3.6.3.34 | - | -
ENTERES2: Enterochelin Esterase (Fe containing) | Fe-enterobactin + 3 H2O → 3 2,3-dihydroxybenzoylserine + Fe3+ + 3 H+ | cytosol | - | - | -
FEENTERR3: Fe-enterobactin reduction (Fe(III)-unloading) | 2 Fe-enterobactin + Reduced riboflavin → 2 Enterochelin + 2 Fe2+ + 2 H+ + Riboflavin | cytosol | - | - | -
FE2t3pp: Iron (Fe+2) transport out via proton antiport (periplasm) | Fe2+ [cytosol] + H+ [periplasm] → H+ [cytosol] + Fe2+ [periplasm] | several | - | WP_015416395.1 | -
FE2abcpp: Iron (II) transport via ABC system (periplasm) | ATP [cytosol] + H2O [cytosol] + Fe2+ [periplasm] → ADP [cytosol] + Fe2+ [cytosol] + H+ [cytosol] + Phosphate [cytosol] | several | - | WP_015415553.1 | -
FE2tpp: Iron (+2) transport in via permease (no H+) | Fe2+ [periplasm] → Fe2+ [cytosol] | several | - | WP_041720333.1 | -
FEENTERtex: Enterochelin transport (secretion periplasm) | Enterochelin [periplasm] + H+ [periplasm] → H+ [cytosol] + Enterochelin [extracellular space] | several | - | - | -
MG2uabcpp: Magnesium (Mg+2) ABC transporter (ubtake, periplasm) | ATP [cytosol] + H2O [cytosol] + Magnesium [periplasm] → ADP [cytosol] + H+ [cytosol] + Magnesium [cytosol] + Phosphate [cytosol] | several | 3.6.3.2 | WP_015413748.1 | -
NAt3_1p5pp: Sodium proton antiporter (H:NA is 1.5) (periplasm) | 2 Sodium [cytosol] + 3 H+ [periplasm] → 3 H+ [cytosol] + 2 Sodium [periplasm] | several | - | WP_015416273.1 or WP_041721204.1 | -
NAt3pp: Sodium transport out via proton antiport (cytoplasm to periplasm) | Sodium [cytosol] + H+ [periplasm] → H+ [cytosol] + Sodium [periplasm] | several | - | WP_015416498.1 | -
NH4tpp: Ammonia reversible transport (periplasm) | Ammonium [periplasm] ⇌ Ammonium [cytosol] | several | - | WP_015415657.1 (can also be spontaneous) | -
SALCHS4FEabcpp: Salmochelin S4 Fe III transport via ABC system periplasm | ATP [cytosol] + H2O [cytosol] + Salmochelin-S4-Fe-III [periplasm] → ADP [cytosol] + H+ [cytosol] + Phosphate [cytosol] + Salmochelin-S4-Fe-III [cytosol] | several | - | - | -
SALCHS4FER3: Salmochelin S4 Fe III reduction Fe III unloading | Reduced riboflavin + 2 Salmochelin-S4-Fe-III → 2 Fe2+ + 2 H+ + Riboflavin + 2 Salmochelin-S4 | cytosol | - | - | -
SALCHS4tex: Salmochelin S4 transport secretion periplasm | H+ [periplasm] + Salmochelin-S4 [periplasm] → H+ [cytosol] + Salmochelin-S4 [extracellular space] | several | - | - | -
SO4t2pp: Sulfate transport in via proton symport (periplasm to cytoplasm) | H+ [periplasm] + Sulfate [periplasm] → H+ [cytosol] + Sulfate [cytosol] | several | - | - | -
CD2t3pp: Cadmium (Cd+2) transport out via proton antiport (periplasm) | Cadmium [cytosol] + H+ [periplasm] → H+ [cytosol] + Cadmium [periplasm] | several | - | WP_015416395.1 | -
CD2tpp: Cadmium (+2) transport in via permease (no H+) | Cadmium [periplasm] → Cadmium [cytosol] | several | - | WP_041720333.1 | -
COBALT2abcpp: Cobalt (Co+2) ABC transporter (periplasm) | ATP [cytosol] + Co2+ [cytosol] + H2O [cytosol] → ADP [cytosol] + H+ [cytosol] + Phosphate [cytosol] + Co2+ [periplasm] | several | - | WP_015416225.1 | -
Cobalt2abcppI: Cobalt II transport via ABC system periplasm I | ATP [cytosol] + H2O [cytosol] + Co2+ [periplasm] → ADP [cytosol] + Co2+ [cytosol] + H+ [cytosol] + Phosphate [cytosol] | several | - | WP_015413414.1 and WP_015413673.1 and WP_015414860.1 | -
COBALT2t3pp: Cobalt (Co+2) transport out via proton antiport (periplasm) | Co2+ [cytosol] + H+ [periplasm] → H+ [cytosol] + Co2+ [periplasm] | several | - | WP_015416395.1 | -
COBALT2tpp: Cobalt transport in via permease (no H+) | Co2+ [periplasm] → Co2+ [cytosol] | several | - | WP_041720333.1 | -
Kt2pp: Potassium transport in via proton symport (periplasm) | H+ [periplasm] + Potassium [periplasm] → H+ [cytosol] + Potassium [cytosol] | several | - | WP_015413753.1 | -
Kt3pp: Potassium transport out via proton antiport (periplasm) | Potassium [cytosol] + H+ [periplasm] → H+ [cytosol] + Potassium [periplasm] | several | - | WP_015413630.1 or WP_015414498.1 or WP_015416498.1 | -
MN2t3pp: Manganese (Mn+2) transport out via proton antiport (periplasm) | Mn2+ [cytosol] + H+ [periplasm] → H+ [cytosol] + Mn2+ [periplasm] | several | - | WP_015416395.1 | -
MN2tpp: Manganese transport in via permease (no H+) | Mn2+ [periplasm] → Mn2+ [cytosol] | several | - | WP_041720333.1 | -
NI2t3pp: Nickle (Ni+2) transport out via proton antiport (periplasm) | Nickel [cytosol] + H+ [periplasm] → H+ [cytosol] + Nickel [periplasm] | several | - | WP_015416395.1 | -
NI2uabcpp: Nickel transport via ABC system (uptake, periplasm) | ATP [cytosol] + H2O [cytosol] + Nickel [periplasm] → ADP [cytosol] + H+ [cytosol] + Nickel [cytosol] + Phosphate [cytosol] | several | 3.6.3.24 | WP_015413414.1 and WP_015413673.1 and WP_015414860.1 | -
ZN2t3pp: Zinc (Zn+2) transport out via proton antiport (periplasm) | Zinc [cytosol] + H+ [periplasm] → H+ [cytosol] + Zinc [periplasm] | several | - | WP_015416395.1 | -
ZN2tpp: Zinc transport in via permease (no H+) | Zinc [periplasm] → Zinc [cytosol] | several | - | WP_041720333.1 | -
ZNabcpp: Zinc (Zn+2) transport via ABC system (periplasm) | ATP [cytosol] + H2O [cytosol] + Zinc [periplasm] → ADP [cytosol] + H+ [cytosol] + Phosphate [cytosol] + Zinc [cytosol] | several | 3.6.3.5 | WP_015414682.1 and WP_015414683.1 and WP_015416240.1 | -

Genes: WP_015416005.1, WP_015416395.1, WP_041720333.1, WP_015414082.1, WP_015416225.1, WP_015413414.1, WP_015413673.1, WP_015414860.1, WP_015415553.1, WP_015413753.1, WP_015413630.1, WP_015414498.1, WP_015416498.1, WP_015413748.1, WP_015416273.1, WP_041721204.1, WP_015415657.1, WP_015414682.1, WP_015414683.1, WP_015416240.1